Carbohydrate metabolism > oxidative pentose phosphate pathway > oxidative phase
Lactuca sativa, MapMan bin assignment (PLAZA 5.0)

Identifier: 3.9.1
Parent bin: Carbohydrate metabolism > oxidative pentose phosphate pathway
Child terms with annotated genes: Carbohydrate metabolism > oxidative pentose phosphate pathway > oxidative phase > glucose-6-phosphate dehydrogenase (3); Carbohydrate metabolism > oxidative pentose phosphate pathway > oxidative phase > 6-phosphogluconolactonase (4); Carbohydrate metabolism > oxidative pentose phosphate pathway > oxidative phase > 6-phosphogluconate dehydrogenase (3)

Carbohydrate metabolism > oxidative pentose phosphate pathway > oxidative phase > glucose-6-phosphate dehydrogenase (3):
Lsat_1_v5_gn_0_47540 Lsat_1_v5_gn_4_261 Lsat_1_v5_gn_7_97100

Carbohydrate metabolism > oxidative pentose phosphate pathway > oxidative phase > 6-phosphogluconolactonase (4):
- Lsat_1_v5_gn_7_43660
- Lsat_1_v5_gn_8_45981
- Lsat_1_v5_gn_7_43640
- Lsat_1_v5_gn_8_4640

Carbohydrate metabolism > oxidative pentose phosphate pathway > oxidative phase > 6-phosphogluconate dehydrogenase (3):
- Lsat_1_v5_gn_0_43961
- Lsat_1_v5_gn_2_86060
- Lsat_1_v5_gn_6_11721
